Arginine and proline metabolism - Enterobacter chuandaensis
KEGG pathway echu00330
Organism: Enterobacter chuandaensis (Prokaryotes > Bacteria > Enterobacteria > Enterobacter)
The steps and any description are KEGG's general ones. This genome's genes are matched to them by orthology.
Only part of this genome's gene assignments is listed here.
Class: Metabolism > Amino acid metabolism

Polyamine biosynthesis, arginine => agmatine => putrescine => spermidine (module M00133, complete in this genome)
1. L-Arginine => Agmatine. L-Arginine <=> Agmatine + CO2 (R00566, EC 4.1.1.19). Catalysed by arginine decarboxylase: speA (RQP59_19465).
2. Agmatine => Putrescine. Agmatine + H2O <=> Putrescine + Urea (R01157, EC 3.5.3.11). Catalysed by agmatinase: speB (RQP59_19460).
3. New starting compound: S-Adenosyl-L-methionine => S-Adenosylmethioninamine. S-Adenosyl-L-methionine + H+ <=> S-Adenosylmethioninamine + CO2 (R00178, EC 4.1.1.50). Catalysed by S-adenosylmethionine decarboxylase: speD (RQP59_04280).
4. S-Adenosylmethioninamine + Putrescine => Spermidine. S-Adenosylmethioninamine + Putrescine <=> 5'-Methylthioadenosine + Spermidine (R01920, EC 2.5.1.16). Catalysed by spermidine synthase: speE (RQP59_04285).

Arginine succinyltransferase pathway, arginine => glutamate (module M00879, complete in this genome)
1. L-Arginine => N2-Succinyl-L-arginine. Succinyl-CoA + L-Arginine <=> CoA + N2-Succinyl-L-arginine (R00832, EC 2.3.1.109). Catalysed by arginine N-succinyltransferase: astA (RQP59_09310).
2. N2-Succinyl-L-arginine => N2-Succinyl-L-ornithine. N2-Succinyl-L-arginine + 2 H2O <=> N2-Succinyl-L-ornithine + CO2 + 2 Ammonia (R04189, EC 3.5.3.23). Catalysed by succinylarginine dihydrolase: astB (RQP59_09320).
3. N2-Succinyl-L-ornithine => N-Succinyl-L-glutamate 5-semialdehyde. Reaction R04217.
4. N-Succinyl-L-glutamate 5-semialdehyde => N-Succinyl-L-glutamate. N-Succinyl-L-glutamate 5-semialdehyde + NAD+ + H2O <=> N-Succinyl-L-glutamate + NADH + H+ (R05049, EC 1.2.1.71). Catalysed by succinylglutamic semialdehyde dehydrogenase: astD (RQP59_09315).
5. N-Succinyl-L-glutamate => L-Glutamate. N-Succinyl-L-glutamate + H2O <=> L-Glutamate + Succinate (R00411, EC 3.5.1.96). Catalysed by succinylglutamate desuccinylase: astE (RQP59_09325).

Proline biosynthesis, glutamate => proline (module M00015, complete in this genome)
1. L-Glutamate => L-Glutamyl 5-phosphate. ATP + L-Glutamate <=> ADP + L-Glutamyl 5-phosphate (R00239, EC 2.7.2.11). Catalysed by glutamate 5-kinase: proB (RQP59_04910).
2. L-Glutamyl 5-phosphate => L-Glutamate 5-semialdehyde. L-Glutamate 5-semialdehyde + Orthophosphate + NADP+ <=> L-Glutamyl 5-phosphate + NADPH + H+ (R03313, EC 1.2.1.41). Catalysed by glutamate-5-semialdehyde dehydrogenase: proA (RQP59_04915).
3. L-Glutamate 5-semialdehyde <=> (S)-1-Pyrroline-5-carboxylate. L-Glutamate 5-semialdehyde <=> (S)-1-Pyrroline-5-carboxylate + H2O (R03314). Non-enzymatic.
4. (S)-1-Pyrroline-5-carboxylate <=> L-Proline. L-Proline + NADP+ <=> (S)-1-Pyrroline-5-carboxylate + NADPH + H+ (R01251, EC 1.5.1.2). Catalysed by pyrroline-5-carboxylate reductase: proC (RQP59_05065).

Proline degradation, proline => glutamate (module M00970, complete in this genome)
1. L-Proline => (S)-1-Pyrroline-5-carboxylate. L-Proline + Quinone <=> (S)-1-Pyrroline-5-carboxylate + Hydroquinone (R01253, EC 1.5.5.2). Catalysed by RHH-type transcriptional regulator, proline utilization regulon repressor / proline dehydrogenase / delta 1-pyrroline-5-carboxylate dehydrogenase: putA (RQP59_08520).
2. (S)-1-Pyrroline-5-carboxylate <=> L-Glutamate 5-semialdehyde. L-Glutamate 5-semialdehyde <=> (S)-1-Pyrroline-5-carboxylate + H2O (R03314). Non-enzymatic.
3. L-Glutamate 5-semialdehyde => L-Glutamate. L-Glutamate 5-semialdehyde + NADP+ + H2O <=> L-Glutamate + NADPH + H+ (R13148, EC 1.2.1.88). Catalysed by RHH-type transcriptional regulator, proline utilization regulon repressor / proline dehydrogenase / delta 1-pyrroline-5-carboxylate dehydrogenase: putA.

Further reactions
* (S)-1-Pyrroline-5-carboxylate <=> L-Proline. L-Proline + NAD+ <=> (S)-1-Pyrroline-5-carboxylate + NADH + H+ (R01248, EC 1.5.1.2). Catalysed by pyrroline-5-carboxylate reductase: proC.
* L-Ornithine => Putrescine. L-Ornithine <=> Putrescine + CO2 (R00670, EC 4.1.1.17). Catalysed by ornithine decarboxylase: RQP59_19645.
* 4-Aminobutyraldehyde => 4-Aminobutanoate. 4-Aminobutyraldehyde + NAD+ + H2O <=> 4-Aminobutanoate + NADH + H+ (R02549, EC 1.2.1.19). Catalysed by aminobutyraldehyde dehydrogenase: patD (RQP59_12210).
* Putrescine => N-Acetylputrescine. Acetyl-CoA + Putrescine <=> CoA + N-Acetylputrescine (R01154, EC 2.3.1.57). Catalysed by diamine N-acetyltransferase: speG (RQP59_10450).
* Putrescine => 4-Aminobutyraldehyde. Putrescine + 2-Oxoglutarate <=> 4-Aminobutyraldehyde + L-Glutamate (R01155, EC 2.6.1.82). Catalysed by putrescine aminotransferase: ygjG (RQP59_20395).
* L-Glutamate 5-semialdehyde => L-Glutamate. L-Glutamate 5-semialdehyde + NAD+ + H2O <=> L-Glutamate + NADH + H+ (R00245, EC 1.2.1.88). Catalysed by RHH-type transcriptional regulator, proline utilization regulon repressor / proline dehydrogenase / delta 1-pyrroline-5-carboxylate dehydrogenase: putA.
* (S)-1-Pyrroline-5-carboxylate => L-Glutamate. (S)-1-Pyrroline-5-carboxylate + NAD+ + 2 H2O <=> L-Glutamate + NADH + H+ (R00707, EC 1.2.1.88). Catalysed by RHH-type transcriptional regulator, proline utilization regulon repressor / proline dehydrogenase / delta 1-pyrroline-5-carboxylate dehydrogenase: putA.
* L-1-Pyrroline-3-hydroxy-5-carboxylate => Hydroxyproline. Hydroxyproline + NAD+ <=> L-1-Pyrroline-3-hydroxy-5-carboxylate + NADH + H+ (R03291, EC 1.5.1.2). Catalysed by pyrroline-5-carboxylate reductase: proC.
* L-1-Pyrroline-3-hydroxy-5-carboxylate => Hydroxyproline. Hydroxyproline + NADP+ <=> L-1-Pyrroline-3-hydroxy-5-carboxylate + NADPH + H+ (R03293, EC 1.5.1.2). Catalysed by pyrroline-5-carboxylate reductase: proC.
* L-4-Hydroxyglutamate semialdehyde => L-erythro-4-Hydroxyglutamate. L-erythro-4-Hydroxyglutamate + NADH + H+ <=> L-4-Hydroxyglutamate semialdehyde + NAD+ + H2O (R05051, EC 1.2.1.88). Catalysed by RHH-type transcriptional regulator, proline utilization regulon repressor / proline dehydrogenase / delta 1-pyrroline-5-carboxylate dehydrogenase: putA.
* L-erythro-4-Hydroxyglutamate => (4R)-4-Hydroxy-2-oxoglutarate. L-erythro-4-Hydroxyglutamate + 2-Oxoglutarate <=> (4R)-4-Hydroxy-2-oxoglutarate + L-Glutamate (R05052, EC 2.6.1.1). Catalysed by aspartate aminotransferase: aspC (RQP59_07910).
* L-1-Pyrroline-3-hydroxy-5-carboxylate => L-erythro-4-Hydroxyglutamate. L-1-Pyrroline-3-hydroxy-5-carboxylate + NAD+ + 2 H2O <=> L-erythro-4-Hydroxyglutamate + NADH + H+ (R04444, EC 1.2.1.88). Catalysed by RHH-type transcriptional regulator, proline utilization regulon repressor / proline dehydrogenase / delta 1-pyrroline-5-carboxylate dehydrogenase: putA.
* L-1-Pyrroline-3-hydroxy-5-carboxylate => L-erythro-4-Hydroxyglutamate. L-1-Pyrroline-3-hydroxy-5-carboxylate + NADP+ + 2 H2O <=> L-erythro-4-Hydroxyglutamate + NADPH + H+ (R04445, EC 1.2.1.88). Catalysed by RHH-type transcriptional regulator, proline utilization regulon repressor / proline dehydrogenase / delta 1-pyrroline-5-carboxylate dehydrogenase: putA.

Modules complete in this genome
* Polyamine biosynthesis, arginine => agmatine => putrescine => spermidine (M00133)
* Proline biosynthesis, glutamate => proline (M00015)
* Arginine succinyltransferase pathway, arginine => glutamate (M00879)
* Proline degradation, proline => glutamate (M00970)
